A KEGG organism pathway
Organism: Battus philenor (pipe-vine swallowtail) (Eukaryotes > Animals > Insects > Lepidoptera)
The steps and any description are KEGG's general ones. This genome's genes are matched to them by orthology.

[Reaction sequence 1]
1) Acetyl-CoA <=> Acetoacetyl-CoA. 2 Acetyl-CoA <=> CoA + Acetoacetyl-CoA (R00238, EC 2.3.1.9). Catalysed by acetyl-CoA C-acetyltransferase: Acat1 (137918454).
2) Acetoacetyl-CoA + Acetyl-CoA => (S)-3-Hydroxy-3-methylglutaryl-CoA. (S)-3-Hydroxy-3-methylglutaryl-CoA + CoA <=> Acetyl-CoA + H2O + Acetoacetyl-CoA (R01978, EC 2.3.3.10). Catalysed by hydroxymethylglutaryl-CoA synthase: Hmg-s (137921782).
3) (S)-3-Hydroxy-3-methylglutaryl-CoA => (R)-Mevalonate. (R)-Mevalonate + CoA + 2 NADP+ <=> (S)-3-Hydroxy-3-methylglutaryl-CoA + 2 NADPH + 2 H+ (R02082, EC 1.1.1.34). Catalysed by hydroxymethylglutaryl-CoA reductase (NADPH): Hmgcr (137923071).
4) (R)-Mevalonate => (R)-5-Phosphomevalonate. ATP + (R)-Mevalonate <=> ADP + (R)-5-Phosphomevalonate (R02245, EC 2.7.1.36). Catalysed by mevalonate kinase: Mk (137924148).
5) (R)-5-Phosphomevalonate => (R)-5-Diphosphomevalonate. ATP + (R)-5-Phosphomevalonate <=> ADP + (R)-5-Diphosphomevalonate (R03245, EC 2.7.4.2). Catalysed by phosphomevalonate kinase: Mpk (137923307).
6) (R)-5-Diphosphomevalonate => Isopentenyl diphosphate. ATP + (R)-5-Diphosphomevalonate <=> ADP + Orthophosphate + Isopentenyl diphosphate + CO2 (R01121, EC 4.1.1.33). Catalysed by diphosphomevalonate decarboxylase: Mvd (137919064).
7) Isopentenyl diphosphate <=> Dimethylallyl diphosphate (R01123, EC 5.3.3.2). Catalysed by isopentenyl-diphosphate Delta-isomerase: Idi (137919636).

[Reaction sequence 2]
1) Dimethylallyl diphosphate + Isopentenyl diphosphate => Geranyl diphosphate. Dimethylallyl diphosphate + Isopentenyl diphosphate <=> Diphosphate + Geranyl diphosphate (R01658, EC 2.5.1.1). Catalysed by farnesyl diphosphate synthase: 137921534, 137921590, 137921608, 137921645, 137921676, 137921677, 137921699, 137921702, 137921710, Fps (137921770), 137921773, 137921774, 137921775, 137921776; geranylgeranyl diphosphate synthase, type III: qm (137931884).
2) Geranyl diphosphate + Isopentenyl diphosphate => trans,trans-Farnesyl diphosphate. Geranyl diphosphate + Isopentenyl diphosphate <=> Diphosphate + trans,trans-Farnesyl diphosphate (R02003, EC 2.5.1.10). Catalysed by farnesyl diphosphate synthase: 137921534, 137921590, 137921608, 137921645, 137921676, 137921677, 137921699, 137921702, 137921710, Fps, 137921773, 137921774, 137921775, 137921776; geranylgeranyl diphosphate synthase, type III: qm.
3) trans,trans-Farnesyl diphosphate + Isopentenyl diphosphate => Geranylgeranyl diphosphate. trans,trans-Farnesyl diphosphate + Isopentenyl diphosphate <=> Diphosphate + Geranylgeranyl diphosphate (R02061, EC 2.5.1.29). Catalysed by geranylgeranyl diphosphate synthase, type III: qm.

[Further reactions]
  trans,trans-Farnesyl diphosphate => ditrans,polycis-Polyprenyl diphosphate. trans,trans-Farnesyl diphosphate + n Isopentenyl diphosphate <=> ditrans,polycis-Polyprenyl diphosphate + n Diphosphate (R05556, EC 2.5.1.87). Catalysed by ditrans,polycis-polyprenyl diphosphate synthase: Dhdds (137928635); dehydrodolichyl diphosphate syntase complex subunit NUS1: Tango14 (137918347).
  (2E,6E)-Farnesol <=> 2-trans,6-trans-Farnesal. (2E,6E)-Farnesol + NADP+ <=> 2-trans,6-trans-Farnesal + NADPH + H+ (R03264, EC 1.1.1.216). Catalysed by NADP+-dependent farnesol dehydrogenase: 137924132.
  trans,trans-Farnesyl diphosphate => all-trans-Decaprenyl diphosphate. trans,trans-Farnesyl diphosphate + 7 Isopentenyl diphosphate <=> all-trans-Decaprenyl diphosphate + 7 Diphosphate (R09249, EC 2.5.1.91). Catalysed by decaprenyl-diphosphate synthase subunit 1: qless (137931481); decaprenyl-diphosphate synthase subunit 2: 137919916, 137920002, 137923081, Pdss2 (137930834).
  trans,trans-Farnesyl diphosphate => S-Farnesyl protein. trans,trans-Farnesyl diphosphate + Protein-cysteine <=> S-Farnesyl protein + Diphosphate (R09844, EC 2.5.1.58). Catalysed by protein farnesyltransferase subunit beta: Fntb (137919832); protein farnesyltransferase/geranylgeranyltransferase type-1 subunit alpha: Fnta (137918526).
  S-Farnesyl protein => Protein C-terminal S-farnesyl-L-cysteine. S-Farnesyl protein + H2O <=> Protein C-terminal S-farnesyl-L-cysteine + Peptide (R09845, EC 3.4.24.84). Catalysed by STE24 endopeptidase: 137933765; intramembrane prenyl-peptidase: Sras (137919852).
  Protein C-terminal S-farnesyl-L-cysteine => Protein C-terminal S-farnesyl-L-cysteine methyl ester. S-Adenosyl-L-methionine + Protein C-terminal S-farnesyl-L-cysteine <=> S-Adenosyl-L-homocysteine + Protein C-terminal S-farnesyl-L-cysteine methyl ester (R04496, EC 2.1.1.100). Catalysed by protein-S-isoprenylcysteine O-methyltransferase: ste14 (137933472).

Name of this pathway: Terpenoid backbone biosynthesis - Battus philenor (pipe-vine swallowtail)
KEGG pathway bphi00900
Class: Metabolism > Metabolism of terpenoids and polyketides

[Modules complete in this genome]
  C10-C20 isoprenoid biosynthesis, non-plant eukaryotes (M00367)
  C5 isoprenoid biosynthesis, mevalonate pathway (M00095)
